Organism: Halopenitus malekzadehii. Proteins placed by automatic annotation (unreviewed entries).

Sub-pathway: D-glyceraldehyde 3-phosphate and glycerone phosphate from D-glucose
Step 2 of 4: glucose-6-phosphate isomerase (EC 5.3.1.9). Genes: pgi (SAMN05192561_104167, A0A1H6IUI7)
  alpha-D-glucose 6-phosphate = beta-D-fructose 6-phosphate [RHEA:11816]

Sub-pathway: D-glyceraldehyde 3-phosphate from glycerone phosphate
Step 1 of 1: triose-phosphate isomerase (EC 5.3.1.1). Genes: tpiA (SAMN05192561_101752, A0A1H6I4N7)
  D-glyceraldehyde 3-phosphate = dihydroxyacetone phosphate [RHEA:18585]

Sub-pathway: pyruvate from D-glyceraldehyde 3-phosphate
Step 1 of 5: glyceraldehyde-3-phosphate dehydrogenase (phosphorylating) (EC 1.2.1.12); glyceraldehyde-3-phosphate dehydrogenase (NAD(P)(+)) (phosphorylating) (EC 1.2.1.59). Genes: gap (SAMN05192561_10158, A0A1H6HRB1)
  D-glyceraldehyde 3-phosphate + phosphate + NAD(+) = (2R)-3-phospho-glyceroyl phosphate + NADH + H(+) [RHEA:10300]
  D-glyceraldehyde 3-phosphate + phosphate + NADP(+) = (2R)-3-phospho-glyceroyl phosphate + NADPH + H(+) [RHEA:10296]
Step 2 of 5: phosphoglycerate kinase (EC 2.7.2.3). Genes: pgk (SAMN05192561_10155, A0A1H6HRE8)
  (2R)-3-phosphoglycerate + ATP = (2R)-3-phospho-glyceroyl phosphate + ADP [RHEA:14801]
Step 3 of 5: phosphoglycerate mutase (2,3-diphosphoglycerate-dependent) (EC 5.4.2.11); phosphoglycerate mutase (2,3-diphosphoglycerate-independent) (EC 5.4.2.12). Genes: gpmI (SAMN05192561_10353, A0A1H6IK40)
  (2R)-2-phosphoglycerate = (2R)-3-phosphoglycerate [RHEA:15901]
Step 4 of 5: phosphopyruvate hydratase (EC 4.2.1.11). Genes: eno (SAMN05192561_102307, A0A1H6IMY9)
  (2R)-2-phosphoglycerate = phosphoenolpyruvate + H2O [RHEA:10164]
Step 5 of 5: pyruvate kinase (EC 2.7.1.40). Genes: SAMN05192561_101375 (A0A1H6HW14)
  pyruvate + ATP = phosphoenolpyruvate + ADP + H(+) [RHEA:18157]

Pathway: glycolysis (carbohydrate degradation) in Halopenitus malekzadehii.
